A KEGG organism pathway
Organism: Thiomonas intermedia (Prokaryotes > Bacteria > Betaproteobacteria > Thiomonas)
Genes are placed on KEGG's reference pathway by orthology. The organism may not use every step.

Genes
  Tint_1063: DNA polymerase III, epsilon subunit [K02342; EC 2.7.7.7]
  Tint_1362: DNA polymerase III, epsilon subunit [K02342; EC 2.7.7.7]
  Tint_2438: DNA polymerase III, alpha subunit [K02337; EC 2.7.7.7]
  Tint_1856: DNA polymerase III, subunits gamma and tau [K02343; EC 2.7.7.7]
  Tint_1479: DNA polymerase III, delta' subunit [K02341; EC 2.7.7.7]
  Tint_0146: DNA polymerase III, delta subunit [K02340; EC 2.7.7.7]
  Tint_2578: DNA polymerase III chi subunit HolC [K02339; EC 2.7.7.7]
  Tint_0002: DNA polymerase III, beta subunit [K02338; EC 2.7.7.7]
  Tint_2117: replicative DNA helicase [K02314; EC 5.6.2.3]
  Tint_1673: DNA primase [K02316; EC 2.7.7.101]
  Tint_0071: single-strand binding protein [K03111]
  Tint_2028: single-strand binding protein [K03111]
  Tint_2098: Ribonuclease H [K03469; EC 3.1.26.4]
  Tint_2126: Ribonuclease H [K03470; EC 3.1.26.4]
  Tint_1248: DNA polymerase I [K02335; EC 2.7.7.7]
  Tint_1500: DNA ligase, NAD-dependent [K01972; EC 6.5.1.2]

Name of this pathway: DNA replication - Thiomonas intermedia
KEGG pathway tin03030
Class: Genetic Information Processing > Replication and repair
